One subsystem of EMBL GEMs Xanthomonas gardneri ICMP7383, a genome-scale metabolic model of Xanthomonas gardneri ICMP7383: 5 reactions and 3 genes.
The model file names no subsystems; reactions are grouped by the subsystem or pathway that their identifiers have in BiGG, VMH, KEGG or MetaCyc, so a group may be only a fragment of its pathway.

reaction | equation | compartment | EC | gene rule | PMID
Glucan hydrolysis by beta-1,4- and beta-1,3 glucosidase | 3 H2O + Beta-1,3/1,4-glucan (Barley, n=4, Glc beta1->3,4 Glc) → 4 D-Glucose | cytosol | - | XJ27_RS15515 or WP_074057110.1 | -
Glucan hydrolysis by beta-1,4- and beta-1,3 glucosidase | 5 H2O + Beta-1,3/1,4-glucan (Barley, n=6, Glc beta1->3,4 Glc) → 6 D-Glucose | cytosol | - | XJ27_RS15515 or WP_074057110.1 | -
Glucan hydrolysis by beta-1,4- and beta-1,3 glucosidase | 249 H2O + Beta-1,3/1,4-glucan (Barley, n=1500, Glc beta1->3,4 Glc) → 250 Beta-1,3/1,4-glucan (Barley, n=6, Glc beta1->3,4 Glc) | extracellular space | - | XJ27_RS02320 | -
Glucan hydrolysis by beta-1,4- and beta-1,3 glucosidase | 309 H2O + Beta-1,3/1,4-glucan (Barley, n=1500, Glc beta1->3,4 Glc) → 180 Beta-1,3/1,4-glucan (Barley, n=4, Glc beta1->3,4 Glc) + 130 Beta-1,3/1,4-glucan (Barley, n=6, Glc beta1->3,4 Glc) | extracellular space | - | XJ27_RS02320 | -
Glucan hydrolysis by beta-1,4- and beta-1,3 glucosidase | 374 H2O + Beta-1,3/1,4-glucan (Barley, n=1500, Glc beta1->3,4 Glc) → 375 Beta-1,3/1,4-glucan (Barley, n=4, Glc beta1->3,4 Glc) | extracellular space | - | XJ27_RS02320 | -

Genes: XJ27_RS15515, WP_074057110.1, XJ27_RS02320

Subsystem: Glucan Metabolism